Nitrogen metabolism in Scheffersomyces stipitis CBS 6054

Class: Energy metabolism. Proteins placed by automatic annotation (unreviewed entries).

Member: glutamate synthase (NADH) (EC 1.4.1.14). Genes: GLT1 (PICST_87428, A3LQK2)
  2 L-glutamate + NAD(+) = L-glutamine + 2-oxoglutarate + NADH + H(+) [RHEA:13753]
